Clusters of the STRING functional association network
Organism: Pseudomonas aeruginosa

Degradation of aromatic compounds, and Beta-ketoadipate pathway: pcaH (Protocatechuate 3,4-dioxygenase, beta subunit); pcaG (Protocatechuate 3,4-dioxygenase, alpha subunit); pcaR (Transcriptional regulator PcaR); PA0226 (Probable CoA transferase, subunit A); PA0227 (Probable CoA transferase, subunit B); pcaF (Beta-ketoadipyl CoA thiolase PcaF); pcaT (Dicarboxylic acid transporter PcaT); pcaB (3-carboxy-cis,cis-muconate cycloisomerase); pcaD (Beta-ketoadipate enol-lactone hydrolase); pcaC (Gamma-carboxymuconolactone decarboxylase); pcaK (4-hydroxybenzoate transporter PcaK); pobA (P-hydroxybenzoate hydroxylase); PA0480 (Probable hydrolase); PA1651 (Probable transporter); catA (Catechol 1,2-dioxygenase); catC (Muconolactone delta-isomerase); catB (Muconate cycloisomerase I); PA2511 (Probable transcriptional regulator); antA (Anthranilate dioxygenase large subunit); antB (Anthranilate dioxygenase small subunit); antC (Anthranilate dioxygenase reductase); xylL (Cis-1,2-dihydroxycyclohexa-3,4-diene carboxylate dehydrogenase); xylZ (Toluate 1,2-dioxygenase electron transfer component); xylY (Toluate 1,2-dioxygenase beta subunit); xylX (Toluate 1,2-dioxygenase alpha subunit); PA2682 (Conserved hypothetical protein); PA4486 (Conserved hypothetical protein)
Beta-ketoadipate pathway, and Protocatechuate 3,4-dioxygenase activity: pcaH (Protocatechuate 3,4-dioxygenase, beta subunit); pcaG (Protocatechuate 3,4-dioxygenase, alpha subunit); PA0226 (Probable CoA transferase, subunit A); PA0227 (Probable CoA transferase, subunit B); pcaF (Beta-ketoadipyl CoA thiolase PcaF); pcaT (Dicarboxylic acid transporter PcaT); pcaB (3-carboxy-cis,cis-muconate cycloisomerase); pcaD (Beta-ketoadipate enol-lactone hydrolase); pcaC (Gamma-carboxymuconolactone decarboxylase); pobA (P-hydroxybenzoate hydroxylase); PA0480 (Probable hydrolase); PA4486 (Conserved hypothetical protein)
Mixed, incl. DNA topoisomerase, type IIA-like domain superfamily, and RNA 5-end processing: dnaA (Chromosomal replication initiator protein DnaA); recF (RecF protein); gyrB (DNA gyrase subunit B); gyrA (DNA gyrase subunit A); rnpA (Ribonuclease P protein component); rpmH (50S ribosomal protein L34)
Beta-ketoadipate pathway, and MFS transporter, metabolite:H symporter: PA0226 (Probable CoA transferase, subunit A); PA0227 (Probable CoA transferase, subunit B); pcaF (Beta-ketoadipyl CoA thiolase PcaF); pcaT (Dicarboxylic acid transporter PcaT); pcaB (3-carboxy-cis,cis-muconate cycloisomerase); pcaD (Beta-ketoadipate enol-lactone hydrolase); pcaC (Gamma-carboxymuconolactone decarboxylase)
Protocatechuate 3,4-dioxygenase activity, and 3-oxoadipate enol-lactonase 1/2: pcaH (Protocatechuate 3,4-dioxygenase, beta subunit); pcaG (Protocatechuate 3,4-dioxygenase, alpha subunit); pobA (P-hydroxybenzoate hydroxylase); PA0480 (Probable hydrolase); PA4486 (Conserved hypothetical protein)
Fluorobenzoate degradation, and Aminobenzoate degradation: catA (Catechol 1,2-dioxygenase); catC (Muconolactone delta-isomerase); catB (Muconate cycloisomerase I); PA2511 (Probable transcriptional regulator); antA (Anthranilate dioxygenase large subunit); antB (Anthranilate dioxygenase small subunit); antC (Anthranilate dioxygenase reductase); xylL (Cis-1,2-dihydroxycyclohexa-3,4-diene carboxylate dehydrogenase); xylZ (Toluate 1,2-dioxygenase electron transfer component); xylY (Toluate 1,2-dioxygenase beta subunit); xylX (Toluate 1,2-dioxygenase alpha subunit); PA2682 (Conserved hypothetical protein)
Mixed, incl. Toluene degradation, and Ring hydroxylating beta subunit: catA (Catechol 1,2-dioxygenase); catC (Muconolactone delta-isomerase); catB (Muconate cycloisomerase I); antA (Anthranilate dioxygenase large subunit); antB (Anthranilate dioxygenase small subunit); antC (Anthranilate dioxygenase reductase)
Mixed, incl. 5-carboxymethyl-2-hydroxymuconate delta-isomerase activity, and HpaA-like, N-terminal cupin domain: PA1966 (Hypothetical protein); PA4120 (Probable transcriptional regulator); PA4121 (Conserved hypothetical protein); PA4122 (Conserved hypothetical protein); hpcC (5-carboxy-2-hydroxymuconate semialdehyde dehydrogenase); hpcB (Homoprotocatechuate 2,3-dioxygenase); hpcD (5-carboxymethyl-2-hydroxymuconate isomerase); PA4126 (Probable major facilitator superfamily (MFS) transporter); hpcG (2-oxo-hept-3-ene-1,7-dioate hydratase); PA4128 (Conserved hypothetical protein)
5-carboxymethyl-2-hydroxymuconate delta-isomerase activity, and 4-hydroxyphenylacetate metabolic process: PA4121 (Conserved hypothetical protein); PA4122 (Conserved hypothetical protein); hpcC (5-carboxy-2-hydroxymuconate semialdehyde dehydrogenase); hpcB (Homoprotocatechuate 2,3-dioxygenase); hpcD (5-carboxymethyl-2-hydroxymuconate isomerase)
Mixed, incl. Cytochrome P450, and 2,4-dienoyl-CoA reductase (NADPH) activity: PA2475 (Probable cytochrome P450); fadH1 (2,4-dienoyl-CoA reductase FadH1); PA3602 (Conserved hypothetical protein); PA3679 (Hypothetical protein); PA4169 (Conserved hypothetical protein); PA4170 (Hypothetical protein); PA4330 (Probable enoyl-CoA hydratase/isomerase); PA4331 (Probable ferredoxin reductase); fadH2 (2,4-dienoyl-CoA reductase FadH2); vanA (Vanillate O-demethylase oxygenase subunit); vanB (Vanillate O-demethylase oxidoreductase); PA5236 (Probable aromatic hydrocarbon reductase)
Mixed, incl. 2,4-dienoyl-CoA reductase (NADPH) activity, and Glutamate synthase domain: fadH1 (2,4-dienoyl-CoA reductase FadH1); PA3602 (Conserved hypothetical protein); PA4330 (Probable enoyl-CoA hydratase/isomerase); PA4331 (Probable ferredoxin reductase); fadH2 (2,4-dienoyl-CoA reductase FadH2); PA5236 (Probable aromatic hydrocarbon reductase)
Mixed, incl. Tyrosine metabolic process, and Tyrosine metabolism: quiC1 (Hypothetical protein); hpd (4-hydroxyphenylpyruvate dioxygenase); aroP2 (Aromatic amino acid transport protein AroP2); phhC (Aromatic amino acid aminotransferase); phhB (Pterin-4-alpha-carbinolamine dehydratase); phhA (Phenylalanine-4-hydroxylase); phhR (Transcriptional regulator PhhR); PA0874 (Hypothetical protein); PA2006 (Probable major facilitator superfamily (MFS) transporter); maiA (Maleylacetoacetate isomerase); fahA (Fumarylacetoacetase); hmgA (Homogentisate 1,2-dioxygenase); PA2010 (Probable transcriptional regulator); gtdA (Gentisate 1,2-dioxygenase); PA2471 (Conserved hypothetical protein); PA2472 (Probable major facilitator superfamily (MFS) transporter); PA2473 (Probable glutathione S-transferase); PA2474 (Hypothetical protein); PA2531 (Probable aminotransferase)
Mixed, incl. Tyrosine metabolic process, and 4-hydroxyphenylpyruvate dioxygenase, N-terminal: quiC1 (Hypothetical protein); hpd (4-hydroxyphenylpyruvate dioxygenase); aroP2 (Aromatic amino acid transport protein AroP2); phhC (Aromatic amino acid aminotransferase); phhB (Pterin-4-alpha-carbinolamine dehydratase); phhA (Phenylalanine-4-hydroxylase); PA2006 (Probable major facilitator superfamily (MFS) transporter); maiA (Maleylacetoacetate isomerase); fahA (Fumarylacetoacetase); hmgA (Homogentisate 1,2-dioxygenase); PA2010 (Probable transcriptional regulator); PA2531 (Probable aminotransferase)
Tyrosine metabolic process: hpd (4-hydroxyphenylpyruvate dioxygenase); phhC (Aromatic amino acid aminotransferase); phhB (Pterin-4-alpha-carbinolamine dehydratase); phhA (Phenylalanine-4-hydroxylase); maiA (Maleylacetoacetate isomerase); fahA (Fumarylacetoacetase); hmgA (Homogentisate 1,2-dioxygenase)
Mixed, incl. ParB/Sulfiredoxin, and rRNA (guanine-N7)-methylation: spoOJ (Chromosome partitioning protein Spo0J); soj (Chromosome partitioning protein Soj); gidB (Glucose inhibited division protein B); gidA (Glucose-inhibited division protein A); mnmE (Conserved hypothetical protein)
Mixed, incl. Glutathione S-transferases, class Zeta, and Acetylpyruvate hydrolase activity: gtdA (Gentisate 1,2-dioxygenase); PA2471 (Conserved hypothetical protein); PA2472 (Probable major facilitator superfamily (MFS) transporter); PA2473 (Probable glutathione S-transferase); PA2474 (Hypothetical protein)
Mostly uncharacterized, incl. Ketosteroid monooxygenase activity, and Homoserine dehydrogenase, NAD binding domain: PA3498 (Probable oxidoreductase); PA3499 (Hypothetical protein); PA3500 (Conserved hypothetical protein); PA3501 (Hypothetical protein); PA3502 (Hypothetical protein); PA3503 (Hypothetical protein); nadX (Hypothetical protein); PA3506 (Probable decarboxylase); PA3507 (Probable short-chain dehydrogenase); PA3508 (Probable transcriptional regulator); PA3509 (Probable hydrolase); PA3510 (Hypothetical protein); PA3511 (Probable short-chain dehydrogenase); PA3512 (Probable permease of ABC transporter); PA3513 (Hypothetical protein); PA3514 (Probable ATP-binding component of ABC transporter)
Mixed, incl. Homoserine dehydrogenase, NAD binding domain, and NMT1-like family: nadX (Hypothetical protein); PA3506 (Probable decarboxylase); PA3507 (Probable short-chain dehydrogenase); PA3508 (Probable transcriptional regulator); PA3509 (Probable hydrolase); PA3510 (Hypothetical protein); PA3511 (Probable short-chain dehydrogenase); PA3512 (Probable permease of ABC transporter); PA3513 (Hypothetical protein); PA3514 (Probable ATP-binding component of ABC transporter)
Mixed, incl. Homoserine dehydrogenase, NAD binding domain, and Acetolactate synthase complex: nadX (Hypothetical protein); PA3506 (Probable decarboxylase); PA3507 (Probable short-chain dehydrogenase); PA3509 (Probable hydrolase); PA3510 (Hypothetical protein)
Mixed, incl. Ketosteroid monooxygenase activity, and YjgF/YER057c/UK114 family: PA3499 (Hypothetical protein); PA3500 (Conserved hypothetical protein); PA3501 (Hypothetical protein); PA3502 (Hypothetical protein); PA3503 (Hypothetical protein)
Mixed, incl. Tryptophan catabolic process, and Xylene degradation: PA0810 (Probable haloacid dehalogenase); PA1605 (Hypothetical protein); PA1606 (Hypothetical protein); PA2063 (Hypothetical protein); kynU (Kynureninase KynU); kynB (Kynurenine formamidase, KynB); PA2082 (Probable transcriptional regulator); PA2083 (Probable ring-hydroxylating dioxygenase subunit); PA2085 (Probable ring-hydroxylating dioxygenase small subunit); PA2086 (Probable epoxide hydrolase); PA2087 (Hypothetical protein); PA2088 (Hypothetical protein); PA2089 (Hypothetical protein); PA2090 (Hypothetical protein); PA2091 (Hypothetical protein); PA2092 (Probable major facilitator superfamily (MFS) transporter); PA2093 (Probable sigma-70 factor, ECF subfamily); PA2094 (Probable transmembrane sensor); PA2095 (Hypothetical protein); kynA (L-Tryptophan:oxygen 2,3-oxidoreductase (decyclizing) KynA)
Mixed, incl. Xylene degradation, and Chlorocyclohexane and chlorobenzene degradation: PA0810 (Probable haloacid dehalogenase); PA2063 (Hypothetical protein); PA2083 (Probable ring-hydroxylating dioxygenase subunit); PA2085 (Probable ring-hydroxylating dioxygenase small subunit); PA2086 (Probable epoxide hydrolase); PA2087 (Hypothetical protein); PA2088 (Hypothetical protein); PA2089 (Hypothetical protein); PA2090 (Hypothetical protein); PA2091 (Hypothetical protein); PA2092 (Probable major facilitator superfamily (MFS) transporter); PA2093 (Probable sigma-70 factor, ECF subfamily); PA2094 (Probable transmembrane sensor); PA2095 (Hypothetical protein)
Mixed, incl. RNA polymerase sigma-70 region 4, and Alkanesulfonate monooxygenase activity: PA2089 (Hypothetical protein); PA2090 (Hypothetical protein); PA2091 (Hypothetical protein); PA2092 (Probable major facilitator superfamily (MFS) transporter); PA2093 (Probable sigma-70 factor, ECF subfamily); PA2094 (Probable transmembrane sensor)
Tryptophan catabolic process, and Amidohydrolase: PA1605 (Hypothetical protein); PA1606 (Hypothetical protein); kynU (Kynureninase KynU); kynB (Kynurenine formamidase, KynB); PA2082 (Probable transcriptional regulator); kynA (L-Tryptophan:oxygen 2,3-oxidoreductase (decyclizing) KynA)
Cold shock, CspA, and Acyl binding: PA0456 (Probable cold-shock protein); slyD (Peptidyl-prolyl cis-trans isomerase SlyD); acpP (Acyl carrier protein); capB (Cold acclimation protein B); fur (Ferric uptake regulation protein)
Mixed, incl. Major facilitator, sugar transporter-like, and RibD C-terminal domain: PA0236 (Probable transcriptional regulator); PA0237 (Probable oxidoreductase); PA0238 (Hypothetical protein); PA0239 (Hypothetical protein); PA0241 (Probable major facilitator superfamily (MFS) transporter); PA1603 (Probable transcriptional regulator); PA3467 (Probable major facilitator superfamily (MFS) transporter); PA3468 (Conserved hypothetical protein); PA3469 (Conserved hypothetical protein); PA3595 (Probable major facilitator superfamily (MFS) transporter); PA4187 (Probable major facilitator superfamily (MFS) transporter); PA4900 (Probable major facilitator superfamily (MFS) transporter); PA4903 (Probable major facilitator superfamily (MFS) transporter)
Monosaccharide transmembrane transport, and Major facilitator, sugar transporter-like: PA0241 (Probable major facilitator superfamily (MFS) transporter); PA3595 (Probable major facilitator superfamily (MFS) transporter); PA4187 (Probable major facilitator superfamily (MFS) transporter); PA4900 (Probable major facilitator superfamily (MFS) transporter); PA4903 (Probable major facilitator superfamily (MFS) transporter)
Mixed, incl. Gfo/Idh/MocA-like oxidoreductase, C-terminal, and Xylose isomerase-like, TIM barrel domain: PA0236 (Probable transcriptional regulator); PA0237 (Probable oxidoreductase); PA0238 (Hypothetical protein); PA0239 (Hypothetical protein); PA1603 (Probable transcriptional regulator)
Mixed, incl. 4-hydroxyproline metabolic process, and Glycine dehydrogenase (cyanide-forming) activity: lhpD (Probable L-malate dehydrogenase); PA1253 (Probable semialdehyde dehydrogenase); PA1254 (Probable dihydrodipicolinate synthetase); PA1255 (Hypothetical protein); PA1259 (Hypothetical protein); PA1266 (Probable oxidoreductase); PA1267 (Hypothetical protein); PA1268 (Hypothetical protein); PA1488 (Hypothetical protein); PA1489 (Hypothetical protein); PA2115 (Probable transcriptional regulator); hcnA (Hydrogen cyanide synthase HcnA); hcnB (Hydrogen cyanide synthase HcnB); hcnC (Hydrogen cyanide synthase HcnC); PA2211 (Conserved hypothetical protein); PA2214 (Probable major facilitator superfamily (MFS) transporter); PA2215 (Hypothetical protein); PA2216 (Conserved hypothetical protein); PA2217 (Probable aldehyde dehydrogenase); PA2897 (Probable transcriptional regulator); PA3532 (Hypothetical protein); PA3605 (Hypothetical protein); PA3897 (Hypothetical protein); PA4165 (Probable transcriptional regulator); PA4166 (Probable acetyltransferase); PA4445 (Conserved hypothetical protein); PA5283 (Probable transcriptional regulator)
Mixed, incl. 4-hydroxyproline metabolic process, and Glycine dehydrogenase (cyanide-forming) activity: lhpD (Probable L-malate dehydrogenase); PA1253 (Probable semialdehyde dehydrogenase); PA1254 (Probable dihydrodipicolinate synthetase); PA1255 (Hypothetical protein); PA1259 (Hypothetical protein); PA1266 (Probable oxidoreductase); PA1267 (Hypothetical protein); PA1268 (Hypothetical protein); hcnA (Hydrogen cyanide synthase HcnA); hcnB (Hydrogen cyanide synthase HcnB); hcnC (Hydrogen cyanide synthase HcnC); PA2211 (Conserved hypothetical protein); PA2214 (Probable major facilitator superfamily (MFS) transporter); PA2215 (Hypothetical protein); PA2216 (Conserved hypothetical protein); PA2217 (Probable aldehyde dehydrogenase); PA3532 (Hypothetical protein)
4-hydroxyproline metabolic process, and Glycine dehydrogenase (cyanide-forming) activity: lhpD (Probable L-malate dehydrogenase); PA1253 (Probable semialdehyde dehydrogenase); PA1254 (Probable dihydrodipicolinate synthetase); PA1255 (Hypothetical protein); PA1259 (Hypothetical protein); PA1266 (Probable oxidoreductase); PA1267 (Hypothetical protein); PA1268 (Hypothetical protein); hcnA (Hydrogen cyanide synthase HcnA); hcnB (Hydrogen cyanide synthase HcnB); hcnC (Hydrogen cyanide synthase HcnC)
Glycine dehydrogenase (cyanide-forming) activity, and 4-hydroxyproline metabolic process: PA1266 (Probable oxidoreductase); PA1267 (Hypothetical protein); PA1268 (Hypothetical protein); hcnA (Hydrogen cyanide synthase HcnA); hcnB (Hydrogen cyanide synthase HcnB); hcnC (Hydrogen cyanide synthase HcnC)
4-hydroxyproline metabolic process: lhpD (Probable L-malate dehydrogenase); PA1253 (Probable semialdehyde dehydrogenase); PA1254 (Probable dihydrodipicolinate synthetase); PA1255 (Hypothetical protein); PA1259 (Hypothetical protein)
Mixed, incl. Amidohydrolase, and Alpha-ketoglutaric semialdehyde dehydrogenase: PA2211 (Conserved hypothetical protein); PA2214 (Probable major facilitator superfamily (MFS) transporter); PA2215 (Hypothetical protein); PA2216 (Conserved hypothetical protein); PA2217 (Probable aldehyde dehydrogenase); PA3532 (Hypothetical protein)
Mixed, incl. tRNA (5-methylaminomethyl-2-thiouridylate)-methyltransferase activity, and EamA-like transporter family: PA1488 (Hypothetical protein); PA1489 (Hypothetical protein); PA2115 (Probable transcriptional regulator); PA2897 (Probable transcriptional regulator); PA3605 (Hypothetical protein); PA3897 (Hypothetical protein)
Mixed, incl. Sulfur metabolism, and Acyl-CoA dehydrogenase, C-terminal domain: atsA (Arylsulfatase); PA0184 (Probable ATP-binding component of ABC transporter); PA0185 (Probable permease of ABC transporter); PA0186 (Probable binding protein component of ABC transporter); PA0192 (Probable TonB-dependent receptor); PA0193 (Hypothetical protein); PA0194 (Hypothetical protein); sdsA1 (SDS hydrolase SdsA1); PA2288 (Hypothetical protein); PA2289 (Conserved hypothetical protein); gcd (Glucose dehydrogenase); PA2292 (Hypothetical protein); PA2293 (Hypothetical protein); PA2294 (Probable ATP-binding component of ABC transporter); PA2295 (Probable permease of ABC transporter); PA2296 (Hypothetical protein); PA2297 (Probable ferredoxin); PA2298 (Probable oxidoreductase); PA2299 (Probable transcriptional regulator); PA2307 (Probable permease of ABC transporter); PA2308 (Probable ATP-binding component of ABC transporter); PA2309 (Hypothetical protein); PA2310 (Hypothetical protein); PA2324 (Hypothetical protein); PA2325 (Hypothetical protein); PA2327 (Probable permease of ABC transporter); PA2328 (Hypothetical protein); PA2329 (Probable ATP-binding component of ABC transporter); PA2330 (Hypothetical protein); PA2331 (Hypothetical protein); PA2346 (Conserved hypothetical protein); PA2347 (Hypothetical protein); PA2348 (Conserved hypothetical protein); PA2354 (Probable transcriptional regulator); PA2355 (Probable FMNH2-dependent monooxygenase); msuD (Methanesulfonate sulfonatase MsuD); msuE (NADH-dependent FMN reductase MsuE); PA2594 (Conserved hypothetical protein); PA2595 (Conserved hypothetical protein); PA2596 (Conserved hypothetical protein); PA2597 (Hypothetical protein); PA2598 (Hypothetical protein); PA2599 (Conserved hypothetical protein); PA2600 (Hypothetical protein); ssuB1 (Probable ATP-binding component of ABC transporter); PA3443 (Probable permease of ABC transporter); ssuD (Conserved hypothetical protein); PA3445 (Conserved hypothetical protein); PA3446 (Conserved hypothetical protein); ssuB2 (Probable ATP-binding component of ABC transporter); PA3448 (Probable permease of ABC transporter); PA3449 (Conserved hypothetical protein); tauD (Taurine dioxygenase); PA3936 (Probable permease of ABC taurine transporter); tauB (Probable ATP-binding component of ABC taurine transporter); PA3938 (Probable periplasmic taurine-binding protein precursor); PA3939 (Hypothetical protein); PA3954 (Hypothetical protein)
Sulfur metabolism, and Acyl-CoA dehydrogenase, C-terminal domain: PA0184 (Probable ATP-binding component of ABC transporter); PA0185 (Probable permease of ABC transporter); PA0186 (Probable binding protein component of ABC transporter); PA2307 (Probable permease of ABC transporter); PA2308 (Probable ATP-binding component of ABC transporter); PA2309 (Hypothetical protein); PA2310 (Hypothetical protein); PA2324 (Hypothetical protein); PA2325 (Hypothetical protein); PA2327 (Probable permease of ABC transporter); PA2328 (Hypothetical protein); PA2329 (Probable ATP-binding component of ABC transporter); PA2330 (Hypothetical protein); PA2331 (Hypothetical protein); PA2346 (Conserved hypothetical protein); PA2347 (Hypothetical protein); PA2348 (Conserved hypothetical protein); PA2354 (Probable transcriptional regulator); PA2355 (Probable FMNH2-dependent monooxygenase); msuD (Methanesulfonate sulfonatase MsuD); msuE (NADH-dependent FMN reductase MsuE); PA2594 (Conserved hypothetical protein); PA2595 (Conserved hypothetical protein); PA2596 (Conserved hypothetical protein); PA2597 (Hypothetical protein); PA2598 (Hypothetical protein); PA2599 (Conserved hypothetical protein); PA2600 (Hypothetical protein); ssuB1 (Probable ATP-binding component of ABC transporter); PA3443 (Probable permease of ABC transporter); ssuD (Conserved hypothetical protein); PA3445 (Conserved hypothetical protein); PA3446 (Conserved hypothetical protein); ssuB2 (Probable ATP-binding component of ABC transporter); PA3448 (Probable permease of ABC transporter); PA3449 (Conserved hypothetical protein); tauD (Taurine dioxygenase); PA3936 (Probable permease of ABC taurine transporter); tauB (Probable ATP-binding component of ABC taurine transporter); PA3938 (Probable periplasmic taurine-binding protein precursor); PA3939 (Hypothetical protein); PA3954 (Hypothetical protein)
Sulfur metabolism, and Acyl-CoA dehydrogenase, C-terminal domain: PA0184 (Probable ATP-binding component of ABC transporter); PA0185 (Probable permease of ABC transporter); PA0186 (Probable binding protein component of ABC transporter); PA2307 (Probable permease of ABC transporter); PA2308 (Probable ATP-binding component of ABC transporter); PA2309 (Hypothetical protein); PA2310 (Hypothetical protein); PA2324 (Hypothetical protein); PA2325 (Hypothetical protein); PA2346 (Conserved hypothetical protein); PA2347 (Hypothetical protein); PA2348 (Conserved hypothetical protein); PA2354 (Probable transcriptional regulator); PA2355 (Probable FMNH2-dependent monooxygenase); msuD (Methanesulfonate sulfonatase MsuD); msuE (NADH-dependent FMN reductase MsuE); PA2594 (Conserved hypothetical protein); PA2595 (Conserved hypothetical protein); PA2596 (Conserved hypothetical protein); PA2597 (Hypothetical protein); PA2598 (Hypothetical protein); PA2599 (Conserved hypothetical protein); PA2600 (Hypothetical protein); ssuB1 (Probable ATP-binding component of ABC transporter); PA3443 (Probable permease of ABC transporter); ssuD (Conserved hypothetical protein); PA3445 (Conserved hypothetical protein); PA3446 (Conserved hypothetical protein); ssuB2 (Probable ATP-binding component of ABC transporter); PA3448 (Probable permease of ABC transporter); PA3449 (Conserved hypothetical protein); tauD (Taurine dioxygenase); PA3936 (Probable permease of ABC taurine transporter); tauB (Probable ATP-binding component of ABC taurine transporter); PA3938 (Probable periplasmic taurine-binding protein precursor); PA3939 (Hypothetical protein); PA3954 (Hypothetical protein)
Sulfur metabolism: PA0184 (Probable ATP-binding component of ABC transporter); PA0185 (Probable permease of ABC transporter); PA0186 (Probable binding protein component of ABC transporter); PA2307 (Probable permease of ABC transporter); PA2308 (Probable ATP-binding component of ABC transporter); PA2309 (Hypothetical protein); PA2310 (Hypothetical protein); PA2594 (Conserved hypothetical protein); PA2595 (Conserved hypothetical protein); PA2596 (Conserved hypothetical protein); PA2597 (Hypothetical protein); PA2598 (Hypothetical protein); PA2599 (Conserved hypothetical protein); PA2600 (Hypothetical protein); ssuB1 (Probable ATP-binding component of ABC transporter); PA3443 (Probable permease of ABC transporter); ssuD (Conserved hypothetical protein); PA3445 (Conserved hypothetical protein); PA3446 (Conserved hypothetical protein); ssuB2 (Probable ATP-binding component of ABC transporter); PA3448 (Probable permease of ABC transporter); PA3449 (Conserved hypothetical protein); tauD (Taurine dioxygenase); PA3936 (Probable permease of ABC taurine transporter); tauB (Probable ATP-binding component of ABC taurine transporter); PA3938 (Probable periplasmic taurine-binding protein precursor)
